Cell cycle > interphase > DNA replication > elongation > DNA-tracking platform > PCNA sliding clamp loader complex > RFC3 component
Chondrus crispus, MapMan bin assignment (Mercator4 X4, Ensembl Plants 39)

Identifier: 13.2.2.3.4.2.3
Parent bin: Cell cycle > interphase > DNA replication > elongation > DNA-tracking platform > PCNA sliding clamp loader complex

Genes assigned to this bin (1):
- CHC_T00003399001 (hypothetical protein)
